L-tryptophan biosynthesis in Streptomyces solincola

Class: Amino-acid biosynthesis. Proteins placed by automatic annotation (unreviewed entries).

Sub-pathway: L-tryptophan from chorismate
Step 1 of 5: anthranilate synthase (EC 4.1.3.27). Genes: trpE (C6N75_18605, A0A2S9PTL9)
  chorismate + L-glutamine = anthranilate + pyruvate + L-glutamate + H(+) [RHEA:21732]
Step 2 of 5: anthranilate phosphoribosyltransferase (EC 2.4.2.18). Genes: trpD (C6N75_05400, A0A2S9Q0P7)
  N-(5-phospho-beta-D-ribosyl)anthranilate + diphosphate = 5-phospho-alpha-D-ribose 1-diphosphate + anthranilate [RHEA:11768]
Step 3 of 5: phosphoribosylanthranilate isomerase (EC 5.3.1.24). Genes: trpF (C6N75_10785, A0A2S9PXR6)
  N-(5-phospho-beta-D-ribosyl)anthranilate = 1-(2-carboxyphenylamino)-1-deoxy-D-ribulose 5-phosphate [RHEA:21540]
Step 3 of 5: phosphoribosylanthranilate isomerase (EC 5.3.1.24); 1-(5-phosphoribosyl)-5-[(5-phosphoribosylamino)methylideneamino]imidazole-4-carboxamide isomerase (EC 5.3.1.16). Genes: priA (C6N75_18650, A0A2S9PTL3)
  N-(5-phospho-beta-D-ribosyl)anthranilate = 1-(2-carboxyphenylamino)-1-deoxy-D-ribulose 5-phosphate [RHEA:21540]
  1-(5-phospho-beta-D-ribosyl)-5-[(5-phospho-beta-D-ribosylamino)methylideneamino]imidazole-4-carboxamide = 5-[(5-phospho-1-deoxy-D-ribulos-1-ylimino)methylamino]-1-(5-phospho-beta-D-ribosyl)imidazole-4-carboxamide [RHEA:15469]
Step 4 of 5: indole-3-glycerol-phosphate synthase (EC 4.1.1.48). Genes: trpC (C6N75_29170, A0A2S9PMZ8), C6N75_10790 (A0A2S9PXS2)
  1-(2-carboxyphenylamino)-1-deoxy-D-ribulose 5-phosphate + H(+) = (1S,2R)-1-C-(indol-3-yl)glycerol 3-phosphate + CO2 + H2O [RHEA:23476]
Step 5 of 5: tryptophan synthase (EC 4.2.1.20). Genes: trpA (C6N75_13515, A0A2S9PWA4), trpB (C6N75_13510, A0A2S9PWB5), trpA (C6N75_10770, A0A2S9PXQ6)
  (1S,2R)-1-C-(indol-3-yl)glycerol 3-phosphate + L-serine = D-glyceraldehyde 3-phosphate + L-tryptophan + H2O [RHEA:10532]
